Tyrosine, Tryptophan, and Phenylalanine Metabolism in Pseudorhizobium pelagicum R1 200B4
Subsystem of EMBL GEMs Pseudorhizobium pelagicum R1 200B4, a genome-scale metabolic model of Pseudorhizobium pelagicum R1 200B4. It holds 19 reactions and 28 genes.
The model file names no subsystems; reactions are grouped by the subsystem or pathway that their identifiers have in BiGG, VMH, KEGG or MetaCyc, so a group may be only a fragment of its pathway.

1. 3-deoxy-D-arabino-heptulosonate 7-phosphate synthetase (DDPA), EC 2.5.1.54
   D-Erythrose 4-phosphate + H2O + Phosphoenolpyruvate -> 2-Dehydro-3-deoxy-D-arabino-heptonate 7-phosphate + Phosphate  (cytosol)
   Genes: WP_029618316.1

2. 3-dehydroquinate synthase (DHQS), EC 4.2.3.4
   2-Dehydro-3-deoxy-D-arabino-heptonate 7-phosphate -> 3-Dehydroquinate + Phosphate  (cytosol)
   Genes: WP_037164914.1

3. 3-dehydroquinate dehydratase, irreversible (DHQTi), EC 4.2.1.10
   3-Dehydroquinate -> 3-Dehydroshikimate + H2O  (cytosol)
   Genes: WP_037165215.1 or WP_037168764.1

4. Shikimate dehydrogenase (SHK3Dr), EC 1.1.1.282
   3-Dehydroshikimate + H+ + NADPH <-> NADP+ + Shikimate  (cytosol)
   Genes: WP_037168835.1

5. Shikimate kinase (SHKK), EC 2.7.1.71
   ATP + Shikimate -> ADP + H+ + Shikimate 5-phosphate  (cytosol)
   Genes: WP_037164912.1

6. 3-phosphoshikimate 1-carboxyvinyltransferase (PSCVT), EC 2.5.1.19
   Phosphoenolpyruvate + Shikimate 5-phosphate <-> 5-O-(1-Carboxyvinyl)-3-phosphoshikimate + Phosphate  (cytosol)
   Genes: WP_037167849.1

7. Chorismate synthase (CHORS), EC 4.2.3.5
   5-O-(1-Carboxyvinyl)-3-phosphoshikimate -> Chorismate + Phosphate  (cytosol)
   Genes: WP_037161056.1

8. Anthranilate synthase (ANS), EC 4.1.3.27
   Chorismate + L-Glutamine -> Anthranilate + L-Glutamate + H+ + Pyruvate  (cytosol)
   Genes: WP_037161984.1 and WP_051776797.1

9. Anthranilate phosphoribosyltransferase (ANPRT), EC 2.4.2.18
   Anthranilate + 5-Phospho-alpha-D-ribose 1-diphosphate -> Diphosphate + N-(5-Phospho-D-ribosyl)anthranilate  (cytosol)
   Genes: WP_037163405.1 or WP_051776797.1

10. Phosphoribosylanthranilate isomerase (irreversible) (PRAIi), EC 5.3.1.24
   N-(5-Phospho-D-ribosyl)anthranilate -> 1-(2-Carboxyphenylamino)-1-deoxy-D-ribulose 5-phosphate  (cytosol)
   Genes: WP_037169052.1

11. Indole-3-glycerol-phosphate synthase (IGPS), EC 4.1.1.48
   1-(2-Carboxyphenylamino)-1-deoxy-D-ribulose 5-phosphate + H+ -> C'-(3-Indolyl)-glycerol 3-phosphate + CO2 + H2O  (cytosol)
   Genes: WP_037163402.1

12. Tryptophan synthase (indoleglycerol phosphate) (TRPS1), EC 4.2.1.20
   C'-(3-Indolyl)-glycerol 3-phosphate + L-Serine -> Glyceraldehyde 3-phosphate + H2O + L-Tryptophan  (cytosol)
   Genes: WP_029617649.1 and WP_037169053.1

13. Tryptophan synthase (indoleglycerol phosphate) (TRPS3), EC 4.2.1.20
   C'-(3-Indolyl)-glycerol 3-phosphate -> Glyceraldehyde 3-phosphate + Indole  (cytosol)
   Genes: WP_037169053.1

14. Tryptophan synthase (indole) (TRPS2), EC 4.2.1.20
   Indole + L-Serine -> H2O + L-Tryptophan  (cytosol)
   Genes: WP_029617649.1

15. Phenylalanine transaminase (PHETA1), EC 2.6.1.9
   2-Oxoglutarate + L-Phenylalanine <-> L-Glutamate + Phenylpyruvate  (cytosol)
   Genes: WP_037162124.1 or WP_037163754.1 or WP_037164933.1 or WP_037166285.1 or WP_037166766.1 or WP_037167548.1 or WP_037168502.1 or WP_051776938.1 or WP_051777299.1 or WP_081858702.1

16. Tyrosine transaminase (TYRTA), EC 2.6.1.1, 2.6.1.5, 2.6.1.57
   2-Oxoglutarate + L-Tyrosine <-> 3-(4-Hydroxyphenyl)pyruvate + L-Glutamate  (cytosol)
   Genes: WP_037162124.1 or WP_037163754.1 or WP_037164933.1 or WP_037166285.1 or WP_037167548.1 or WP_037168502.1 or WP_051777299.1 or WP_081858702.1

17. Chorismate mutase (CHORM), EC 5.4.99.5
   Chorismate -> Prephenate  (cytosol)
   Genes: WP_037164732.1

18. Prephenate dehydrogenase (PPND), EC 1.3.1.12
   NAD+ + Prephenate -> 3-(4-Hydroxyphenyl)pyruvate + CO2 + NADH  (cytosol)
   Genes: WP_037164732.1 or WP_037164936.1 or WP_037167849.1

19. Prephenate dehydratase (PPNDH), EC 4.2.1.91
   H+ + Prephenate -> CO2 + H2O + Phenylpyruvate  (cytosol)
   Genes: WP_037164732.1 or WP_037167823.1

Genes: WP_037163405.1, WP_051776797.1, WP_037161984.1, WP_037164732.1, WP_037161056.1, WP_029618316.1, WP_037164914.1, WP_037165215.1, WP_037168764.1, WP_037163402.1, WP_037162124.1, WP_037163754.1, WP_037164933.1, WP_037166285.1, WP_037166766.1, WP_037167548.1, WP_037168502.1, WP_051776938.1, WP_051777299.1, WP_081858702.1, WP_037164936.1, WP_037167849.1, WP_037167823.1, WP_037169052.1, WP_037168835.1, WP_037164912.1, WP_029617649.1, WP_037169053.1